Thiamine metabolism in Candidatus Gastranaerophilales bacterium HUM 2 / Candidatus Melainabacteria bacterium MEL.A1 (metagenomic species pangenome msp_0819)
Subsystem of Gut microbiome atlas model msp_0819, a genome-scale metabolic model of Candidatus Gastranaerophilales bacterium HUM 2 / Candidatus Melainabacteria bacterium MEL.A1 (metagenomic species pangenome msp_0819). It holds 9 reactions.
The model file names no subsystems; reactions are grouped by the subsystem or pathway that their identifiers have in BiGG, VMH, KEGG or MetaCyc, so a group may be only a fragment of its pathway.

- ATP + 4-Amino-5-phosphomethyl-2-methylpyrimidine ⇌ ADP + 4-Amino-2-methyl-5-diphosphomethylpyrimidine in the cytosol. ATP:4-amino-2-methyl-5-phosphomethylpyrimidine phosphotransferase (EC 2.7.4.7), no gene assigned.
- H+ + 4-Methyl-5--2-phosphoethyl-thiazole + 4-Amino-2-methyl-5-diphosphomethylpyrimidine ⇌ PPi + Thiamine phosphate in the cytosol. 2-Methyl-4-amino-5-hydroxymethylpyrimidine-diphosphate:4-methyl-5- (EC 2.5.1.3), no gene assigned.
- ATP + Thiamine phosphate ⇌ ADP + TPP in the cytosol. ATP:thiamin-phosphate phosphotransferase (EC 2.7.4.16), no gene assigned.
- H2O + TPP → Phosphate + H+ + Thiamine phosphate in the cytosol. Thiamin diphosphate phosphohydrolase (EC 3.6.1.15), no gene assigned.
- H2O + Thiamine phosphate → Phosphate + H+ + Thiamin in the cytosol. thiamin phosphatase, extracellular (EC 3.1.3.-, 3.1.3.2), no gene assigned.
- H2O + Thiamin → H+ + Toxopyrimidine + 4-Methyl-5--2-hydroxyethyl-thiazole in the cytosol. Thiamin hydrolase (EC 3.5.99.2), no gene assigned.
- ATP + 4-Methyl-5--2-hydroxyethyl-thiazole → ADP + 4-Methyl-5--2-phosphoethyl-thiazole in the cytosol. ATP:4-methyl-5-(2-hydroxyethyl)-thiazole 2-phosphotransferase (EC 2.7.1.50), no gene assigned.
- Pyruvate + H+ + Glyceraldehyde3-phosphate → CO2 + 1-deoxy-D-xylulose5-phosphate in the cytosol. 1-Deoxy-D-xylulose-5-phosphate pyruvate-lyase (carboxylating) (EC 2.2.1.7), no gene assigned.
- L-Cysteine + C15811 ⇌ L-Alanine + C15812 in the cytosol. L-cysteine:[ThiI] sulfurtransferase (EC 2.8.1.7), no gene assigned.